# Vancomycin resistance - Draconibacterium orientale
KEGG pathway dori01502
Organism: Draconibacterium orientale (Prokaryotes > Bacteria > Bacteroidota > Draconibacterium)
The steps and any description are KEGG's general ones. This genome's genes are matched to them by orthology.
Class: Human Diseases > Drug resistance: antimicrobial

Vancomycin (VCM) is a glycopeptide antibiotic agent that inhibits the synthesis of peptidolgycan in the production of bacterial cell walls. It is active in most Gram-positive bacteria and acts by binding to the D-Ala-D-Ala C-terminus of pentapeptide, thus blocking the addition of subunits to the peptidoglycan backbone. The resistance to VCM was first described among enterococci in the late 1980s in Europe. Subsequently, vancomycin-resistant enteococci (VRE) have been observed in many countries. The genes encoding resistance are carried on plasmids that can tranfer themselves from cell to cell and on tranponsons that can jump from plamids to the chromosome. Up to now, at least six resistance operon types are characterized, namely VanA, VanB, VanC, VanD, VanE and VanG. The VanA and VanB operons are detected on plasmids or in the chromosome, whereas the rest are found in the chromosome. In addition, Streptomyces, which is non-pathogenic, non-glycopeptide-producing actinomycete, also shows high-level resistance to VCM. In Streptomyces, novel genes (vanK and vanJ) are characterized with no counterparts found in the resistance clusters of pathogenic bacteria. The expression of vancomycin resistance pathway is induced by the VanS-VanR two component system, and D-Ala-D-Lac or D-Ala-D-Ser dipsipeptides are formed in place of D-Ala-D-Ala dipeptide. Thus, VCM cannot bind to pentadepsipeptide[D-Lac] or pentadepsipeptide[D-Ser]. The D-Ala-D-Lac variation shows high levels of resistance to VCM, especially in VanA type, wheras the D-Ala-D-Ser variation shows low levels of resistance. The modified pepidoglycan can interact with cross-linking enzymes (PBPs), thus cell wall is successfully formed.

## Genes
- FH5T_11895: phospho-N-acetylmuramoyl-pentapeptide-transferase [K01000; EC 2.7.8.13]
- FH5T_12470: UDP-N-acetylmuramoyl-tripeptide--D-alanyl-D-alanine ligase [K01798; EC 5.1.1.1, 6.3.2.10]
- FH5T_12535: D-alanine--D-alanine ligase [K01921; EC 6.3.2.4]
- FH5T_05700: UDP-N-acetylmuramoylalanyl-D-glutamate--2,6-diaminopimelate ligase [K01929; EC 6.3.2.10]
- FH5T_11910: UDP-diphospho-muramoylpentapeptide beta-N-acetylglucosaminyltransferase [K02563; EC 2.4.1.227]
